Organism: Lonicera japonica
Source: MapMan bin assignment (PLAZA 5.0)

Genes assigned to this bin (3):
- Lj2A252G53
- Lj8C286G7
- Lj8C279G4

MapMan bin: Cell cycle organisation > cytokinesis > cell-plate formation > SNARE cell-plate vesicle fusion complex > Qb-SNARE component NPSN11
Identifier: 13.4.2.3.2
Parent bin: Cell cycle organisation > cytokinesis > cell-plate formation > SNARE cell-plate vesicle fusion complex
